Pathway: Lysine degradation - Nocardiopsis alba
KEGG pathway nal00310
Organism: Nocardiopsis alba (Prokaryotes > Bacteria > Actinomycetota > Nocardiopsis)
The steps and any description are KEGG's general ones. This genome's genes are matched to them by orthology.
Only part of this genome's gene assignments is listed here.
Class: Metabolism > Amino acid metabolism

Lysine degradation, bacteria, L-lysine => glutarate => succinate/acetyl-CoA (module M00957, partly present):
Step 1: L-Lysine => 5-Aminopentanamide. L-Lysine + Oxygen <=> 5-Aminopentanamide + CO2 + H2O (R00449, EC 1.13.12.2). Catalysed by lysine 2-monooxygenase: B005_0760.
Step 2: 5-Aminopentanamide => 5-Aminopentanoate. 5-Aminopentanamide + H2O <=> 5-Aminopentanoate + Ammonia (R02273, EC 3.5.1.30). Catalysed by 5-aminopentanamidase: B005_0761.
Step 3: 5-Aminopentanoate <=> 5-Oxopentanoate. 5-Aminopentanoate + 2-Oxoglutarate <=> 5-Oxopentanoate + L-Glutamate (R02274, EC 2.6.1.48). Catalysed by 4-aminobutyrate aminotransferase / (S)-3-amino-2-methylpropionate transaminase / 5-aminovalerate transaminase: gabT (B005_0834).
Step 4: 5-Oxopentanoate <=> Glutarate. 5-Oxopentanoate + NAD+ + H2O <=> Glutarate + NADH + H+ (R02401, EC 1.2.1.20). Catalysed by succinate-semialdehyde dehydrogenase / glutarate-semialdehyde dehydrogenase: B005_2085.
Step 5: Glutarate + 2-Oxoglutarate => (S)-2-Hydroxyglutarate + Succinate. Reaction R12216.
Step 6: (S)-2-Hydroxyglutarate => 2-Oxoglutarate. (S)-2-Hydroxyglutarate + Quinone <=> 2-Oxoglutarate + Hydroquinone (R12217, EC 1.1.5.13). Catalysed by (S)-2-hydroxyglutarate dehydrogenase: B005_0008.
Step 7: From the product of step 4: Glutarate => Glutaryl-CoA. Reaction R13035.
Step 8: Glutaryl-CoA => Crotonoyl-CoA. Glutaryl-CoA + Electron-transferring flavoprotein <=> Crotonoyl-CoA + Reduced electron-transferring flavoprotein + CO2 (R02488, EC 1.3.8.6). Catalysed by glutaryl-CoA dehydrogenase: B005_3752.
Step 9: Crotonoyl-CoA => (S)-3-Hydroxybutanoyl-CoA. (S)-3-Hydroxybutanoyl-CoA <=> Crotonoyl-CoA + H2O (R03026, EC 4.2.1.17). Catalysed by enoyl-CoA hydratase: B005_3119.
Step 10: (S)-3-Hydroxybutanoyl-CoA <=> Acetoacetyl-CoA. Reaction R01975.
Step 11: Acetoacetyl-CoA => Acetyl-CoA. 2 Acetyl-CoA <=> CoA + Acetoacetyl-CoA (R00238, EC 2.3.1.9). Catalysed by acetyl-CoA C-acetyltransferase: B005_1317, B005_2871, B005_3229.

Further reactions:
- L-2-Aminoadipate 6-semialdehyde <=> L-2-Aminoadipate (R13037). Catalysed by L-aminoadipate-semialdehyde dehydrogenase: B005_4869.
- Enzyme N6-(dihydrolipoyl)lysine => Enzyme N6-(lipoyl)lysine. Enzyme N6-(dihydrolipoyl)lysine + NAD+ <=> Enzyme N6-(lipoyl)lysine + NADH + H+ (R07618, EC 1.8.1.4). Catalysed by dihydrolipoyl dehydrogenase: B005_0129, B005_1773.
- 4-Trimethylammoniobutanal => 4-Trimethylammoniobutanoate. 4-Trimethylammoniobutanal + NAD+ + H2O <=> 4-Trimethylammoniobutanoate + NADH + H+ (R03283, EC 1.2.1.3). Catalysed by aldehyde dehydrogenase (NAD+): B005_0205, B005_0518, B005_4874.
